Pathway: Hippo signaling pathway - fly - Ailuropoda melanoleuca (giant panda)
KEGG pathway aml04391
Organism: Ailuropoda melanoleuca (giant panda) (Eukaryotes > Animals > Mammals > Carnivora)
Derived from the reference map by orthology, which does not show that the pathway is active here.
Class: Environmental Information Processing > Signal transduction

## Interactions and regulation (reference wiring, genes placed by orthology)
FJX1 inhibits DCHS2/DCHS1.
DCHS2/DCHS1 binds FAT4.
CSNK1E activates FAT4 by phosphorylation.
LIX1L activates FAT4.
LLGL1/LLGL2 inhibits PRKCI/PRKCZ.
PRKCI/PRKCZ indirectly activates RASSF4/RASSF2.
RASSF4/RASSF2 inhibits STK3.
STK3 activates LATS1/LATS2 and MOB1A/MOB1B by phosphorylation.
LATS1/LATS2 inhibits YAP1 by phosphorylation.
ACTG1 group (ACTG1, 100481739 [ACTB_G1], 117800125 [ACTB_G1], 117800181 [ACTB_G1], 117800361 [ACTB_G1], 117800408 [ACTB_G1]) indirectly inhibits LATS1/LATS2.
RERE binds FAT4.
FJX1 activates FAT4.
TP63 activates STK3.
MAPK9/MAPK10/MAPK8 indirectly inhibits LATS1/LATS2.
NF2 binds WWC1.
NF2 activates SAV1.
WWC1 activates SAV1.
The complex of YAP1 + TEAD2 group (TEAD2, TEAD4, TEAD1, 100481815 [TEAD]) induces expression of CCNE1/CCNE2, MYC, WWC1, FJX1, CRB2/CRB1 and WNT1.
CRB2/CRB1 binds CRB2/CRB1.
AJUBA/WTIP/LIMD1 inhibits SAV1 and LATS1/LATS2.
LLGL1/LLGL2 indirectly inhibits YAP1.
The complex of TSHZ2/TSHZ1/TSHZ3 + YAP1 induces expression of MYC.

## Genes
WNT1 (100475007): proto-oncogene Wnt-1-like [K03209]
PPP2R1A (100482129): serine/threonine-protein phosphatase 2A 65 kDa regulatory subunit A alpha isoform-like [K03456]
PPP2R1B (100482604): serine/threonine-protein phosphatase 2A 65 kDa regulatory subunit A beta isoform-like [K03456]
PARD3 (100473914): par-3 partitioning defective 3 homolog (C. elegans) [K04237]
PPP2R2C (100469264): protein phosphatase 2, regulatory subunit B, gamma [K04354]
PPP2R2B (100478681): serine/threonine-protein phosphatase 2A 55 kDa regulatory subunit B beta isoform-like [K04354]
PPP2R2A (100480910): serine/threonine-protein phosphatase 2A 55 kDa regulatory subunit B alpha isoform-like [K04354]
PPP2R2D (100481821): serine/threonine-protein phosphatase 2A 55 kDa regulatory subunit B delta isoform-like [K04354]
MYC (100464396): myc proto-oncogene protein-like [K04377]
PPP2CA (100464293): serine/threonine-protein phosphatase 2A catalytic subunit alpha isoform-like [K04382; EC 3.1.3.16]
PPP2CB (100473021): serine/threonine-protein phosphatase 2A catalytic subunit beta isoform-like [K04382; EC 3.1.3.16]
STK3 (100464802): serine/threonine kinase 3 [K04412]
MAPK9 (100477600): mitogen-activated protein kinase 9 [K04440; EC 2.7.11.24]
MAPK10 (100477951): mitogen-activated protein kinase 10 [K04440; EC 2.7.11.24]
MAPK8 (100482196): mitogen-activated protein kinase 8 [K04440; EC 2.7.11.24]
SMAD1 (100479813): mothers against decapentaplegic homolog 1-like [K04676]
RERE (100477812): arginine-glutamic acid dipeptide repeats protein isoform X1 [K05628]
ACTG1 (100466132): actin [K05692]
100481739: actin [K05692]
117800125: actin, cytoplasmic 1 [K05692]
117800181: actin, cytoplasmic type 5 isoform X1 [K05692]
117800361: actin, cytoplasmic 1-like [K05692]
117800408: actin, cytoplasmic 1 [K05692]
PRKCI (100476899): protein kinase C iota type-like [K06069; EC 2.7.11.13]
PRKCZ (100477838): protein kinase C zeta type-like [K06069; EC 2.7.11.13]
PALS1 (100470963): membrane protein, palmitoylated 5 (MAGUK p55 subfamily member 5) [K06091]
PARD6A (100465654): par-6 partitioning defective 6 homolog alpha (C. elegans) [K06093]
PARD6G (100472358): partitioning defective 6 homolog gamma-like [K06093]
PARD6B (100481469): par-6 partitioning defective 6 homolog beta (C. elegans) [K06093]
LLGL1 (100475572): lethal(2) giant larvae protein homolog 1-like [K06094]
LLGL2 (100479342): lethal(2) giant larvae protein homolog 2-like [K06094]
MPDZ (100477704): multiple PDZ domain protein [K06095]
CCNE1 (100471009): cyclin E1 [K06626]
CCNE2 (100483627): g1/S-specific cyclin-E2-like [K06626]
YWHAE (100484851): 14-3-3 protein epsilon-like [K06630]
MOB1A (100476224): mps one binder kinase activator-like 1B-like [K06685]
MOB1B (100484767): mps one binder kinase activator-like 1A-like [K06685]
LATS1 (100467078): LATS, large tumor suppressor, homolog 1 (Drosophila) [K08791; EC 2.7.11.1]
LATS2 (100477415): LATS, large tumor suppressor, homolog 2 (Drosophila) [K08791; EC 2.7.11.1]
CSNK1E (100473087): casein kinase I isoform epsilon-like [K08960; EC 2.7.11.1]
TSHZ2 (100464038): teashirt homolog 2 isoform X1 [K09236]
TSHZ1 (100468108): LOW QUALITY PROTEIN: teashirt homolog 1 [K09236]
TSHZ3 (105236173): LOW QUALITY PROTEIN: teashirt homolog 3 [K09236]
TEAD2 (100474702): transcriptional enhancer factor TEF-4-like [K09448]
100481815: transcriptional enhancer factor TEF-5-like [K09448]
TEAD4 (100483236): transcriptional enhancer factor TEF-3-like [K09448]
TEAD1 (100483707): TEA domain family member 1 (SV40 transcriptional enhancer factor) [K09448]
RASSF4 (100468961): Ras association domain-containing protein 2/4 [K09851]
RASSF2 (100473558): Ras association domain-containing protein 2/4 [K09851]
TP63 (100479308): tumor protein 63 isoform X3 [K10149]
DLG1 (100481489): discs, large homolog 1 (Drosophila) [K12076]
SCRIB (100474554): protein scribble homolog [K16175]
YWHAB (100466234): 14-3-3 protein beta/alpha-like [K16197]
YWHAQ (100483021): 14-3-3 protein theta-like [K16197]
YWHAZ (100484483): 14-3-3 protein zeta/delta-like [K16197]
DCHS2 (100465636): protocadherin-16/23 [K16507]
DCHS1 (100473136): protocadherin-16/23 [K16507]
FAT4 (100477718): protocadherin Fat 4 [K16669]
LIX1L (100465771): LIX1-like protein [K16673]
FJX1 (117796600): four-jointed box protein 1 [K16674]
ZDHHC14 (100464048): probable palmitoyltransferase ZDHHC14 isoform X2 [K16675; EC 2.3.1.225]
ZDHHC18 (100477949): palmitoyltransferase ZDHHC18 [K16675; EC 2.3.1.225]
LPP (100479802): lipoma-prefererred partner [K16676]
CRB2 (100471109): crumbs homolog 2-like [K16681]
CRB1 (100484937): crumbs homolog 1 (Drosophila) [K16681]
AJUBA (100470132): protein ajuba-like [K16682]
WTIP (100474733): Wilms tumor protein 1-interacting protein-like [K16682]
LIMD1 (100483063): LIM domains containing 1 [K16682]
NF2 (100464143): neurofibromin 2 (merlin) [K16684]
WWC1 (100480335): WW and C2 domain containing 1 [K16685]
SAV1 (100471944): salvador homolog 1 (Drosophila) [K16686]
YAP1 (100479925): yorkie homolog [K16687]
DLG5 (100472755): discs large protein 5 [K24050]
